Organism: Zea mays
Source: MapMan bin assignment (PLAZA 5.0)

Genes assigned to this bin (1):
- LOC100194325 (chromatin assembly factor 1 subunit B)

MapMan bin: Chromatin organisation > histone chaperone activities > CAF1 histone chaperone complex > component CAF1b/FAS2
Identifier: 12.2.1.2
Parent bin: Chromatin organisation > histone chaperone activities > CAF1 histone chaperone complex
